# Chromatin organisation > post-translational histone modification > histone lysine methylation > COMPASS histone trimethylation complex > component RBL

Organism: Allium sativum
Source: MapMan bin assignment (PLAZA 5.0)

Genes assigned to this bin (5):
- Asa6G04770
- Asa1G01541
- Asa6G04768
- Asa1G01542
- Asa6G04769

Identifier: 12.3.3.1.2
Parent bin: Chromatin organisation > post-translational histone modification > histone lysine methylation > COMPASS histone trimethylation complex
